A KEGG organism pathway
Organism: Helicobacter enhydrae (Prokaryotes > Bacteria > Campylobacterota > Helicobacter)
Genes are placed on KEGG's reference pathway by orthology. The organism may not use every step.

[Reaction sequence 1]
Step 1: Acetyl-[acyl-carrier protein] + Malonyl-[acyl-carrier protein] => Acetoacetyl-[acp]. Acetyl-[acyl-carrier protein] + Malonyl-[acyl-carrier protein] <=> Acetoacetyl-[acp] + CO2 + Acyl-carrier protein (R04355, EC 2.3.1.179). Catalysed by 3-oxoacyl-[acyl-carrier-protein] synthase II: BBW65_07170.
Step 2: Acetoacetyl-[acp] <=> (3R)-3-Hydroxybutanoyl-[acyl-carrier protein]. (3R)-3-Hydroxybutanoyl-[acyl-carrier protein] + NADP+ <=> Acetoacetyl-[acp] + NADPH + H+ (R04533, EC 1.1.1.100). Catalysed by 3-oxoacyl-[acyl-carrier protein] reductase: BBW65_07160, BBW65_07680, BBW65_03945.
Step 3: (3R)-3-Hydroxybutanoyl-[acyl-carrier protein] <=> But-2-enoyl-[acyl-carrier protein]. (3R)-3-Hydroxybutanoyl-[acyl-carrier protein] <=> But-2-enoyl-[acyl-carrier protein] + H2O (R04428, EC 4.2.1.59). Catalysed by 3-hydroxyacyl-[acyl-carrier-protein] dehydratase: BBW65_04760.
Step 4: But-2-enoyl-[acyl-carrier protein] <=> Butyryl-[acp]. Butyryl-[acp] + NAD+ <=> But-2-enoyl-[acyl-carrier protein] + NADH + H+ (R04429, EC 1.3.1.9). Catalysed by enoyl-[acyl-carrier protein] reductase I: BBW65_04535. Alternatively: Butyryl-[acp] + NADP+ <=> But-2-enoyl-[acyl-carrier protein] + NADPH + H+ (R04430, EC 1.3.1.10). Catalysed by enoyl-[acyl-carrier protein] reductase I: BBW65_04535.
Step 5: Butyryl-[acp] + Malonyl-[acyl-carrier protein] => 3-Oxohexanoyl-[acp]. Butyryl-[acp] + Malonyl-[acyl-carrier protein] <=> 3-Oxohexanoyl-[acp] + CO2 + Acyl-carrier protein (R04952, EC 2.3.1.179). Catalysed by 3-oxoacyl-[acyl-carrier-protein] synthase II: BBW65_07170.
Step 6: 3-Oxohexanoyl-[acp] <=> (3R)-3-Hydroxyhexanoyl-[acyl-carrier protein]. (3R)-3-Hydroxyhexanoyl-[acyl-carrier protein] + NADP+ <=> 3-Oxohexanoyl-[acp] + NADPH + H+ (R04953, EC 1.1.1.100). Catalysed by 3-oxoacyl-[acyl-carrier protein] reductase: BBW65_07160, BBW65_07680, BBW65_03945.
Step 7: (3R)-3-Hydroxyhexanoyl-[acyl-carrier protein] <=> trans-Hex-2-enoyl-[acp]. (3R)-3-Hydroxyhexanoyl-[acyl-carrier protein] <=> trans-Hex-2-enoyl-[acp] + H2O (R04954, EC 4.2.1.59). Catalysed by 3-hydroxyacyl-[acyl-carrier-protein] dehydratase: BBW65_04760.
Step 8: trans-Hex-2-enoyl-[acp] <=> Hexanoyl-[acp]. Hexanoyl-[acp] + NAD+ <=> trans-Hex-2-enoyl-[acp] + NADH + H+ (R04955, EC 1.3.1.9). Catalysed by enoyl-[acyl-carrier protein] reductase I: BBW65_04535. Alternatively: Hexanoyl-[acp] + NADP+ <=> trans-Hex-2-enoyl-[acp] + NADPH + H+ (R04956, EC 1.3.1.10). Catalysed by enoyl-[acyl-carrier protein] reductase I: BBW65_04535.
Step 9: Hexanoyl-[acp] + Malonyl-[acyl-carrier protein] => 3-Oxooctanoyl-[acp]. Hexanoyl-[acp] + Malonyl-[acyl-carrier protein] <=> 3-Oxooctanoyl-[acp] + CO2 + Acyl-carrier protein (R04957, EC 2.3.1.179). Catalysed by 3-oxoacyl-[acyl-carrier-protein] synthase II: BBW65_07170.
Step 10: 3-Oxooctanoyl-[acp] <=> (3R)-3-Hydroxyoctanoyl-[acyl-carrier protein]. (3R)-3-Hydroxyoctanoyl-[acyl-carrier protein] + NADP+ <=> 3-Oxooctanoyl-[acp] + NADPH + H+ (R04536, EC 1.1.1.100). Catalysed by 3-oxoacyl-[acyl-carrier protein] reductase: BBW65_07160, BBW65_07680, BBW65_03945.
Step 11: (3R)-3-Hydroxyoctanoyl-[acyl-carrier protein] <=> trans-Oct-2-enoyl-[acp]. (3R)-3-Hydroxyoctanoyl-[acyl-carrier protein] <=> trans-Oct-2-enoyl-[acp] + H2O (R04537, EC 4.2.1.59). Catalysed by 3-hydroxyacyl-[acyl-carrier-protein] dehydratase: BBW65_04760.
Step 12: trans-Oct-2-enoyl-[acp] <=> Octanoyl-[acp]. Octanoyl-[acp] + NAD+ <=> trans-Oct-2-enoyl-[acp] + NADH + H+ (R04958, EC 1.3.1.9). Catalysed by enoyl-[acyl-carrier protein] reductase I: BBW65_04535. Alternatively: Octanoyl-[acp] + NADP+ <=> trans-Oct-2-enoyl-[acp] + NADPH + H+ (R04959, EC 1.3.1.10). Catalysed by enoyl-[acyl-carrier protein] reductase I: BBW65_04535.
Step 13: Octanoyl-[acp] + Malonyl-[acyl-carrier protein] => 3-Oxodecanoyl-[acp]. Octanoyl-[acp] + Malonyl-[acyl-carrier protein] <=> 3-Oxodecanoyl-[acp] + CO2 + Acyl-carrier protein (R04960, EC 2.3.1.179). Catalysed by 3-oxoacyl-[acyl-carrier-protein] synthase II: BBW65_07170.
Step 14: 3-Oxodecanoyl-[acp] <=> (3R)-3-Hydroxydecanoyl-[acyl-carrier protein]. (3R)-3-Hydroxydecanoyl-[acyl-carrier protein] + NADP+ <=> 3-Oxodecanoyl-[acp] + NADPH (R04534, EC 1.1.1.100). Catalysed by 3-oxoacyl-[acyl-carrier protein] reductase: BBW65_07160, BBW65_07680, BBW65_03945.
Step 15: (3R)-3-Hydroxydecanoyl-[acyl-carrier protein] <=> trans-Dec-2-enoyl-[acp]. (3R)-3-Hydroxydecanoyl-[acyl-carrier protein] <=> trans-Dec-2-enoyl-[acp] + H2O (R04535, EC 4.2.1.59). Catalysed by 3-hydroxyacyl-[acyl-carrier-protein] dehydratase: BBW65_04760.
Step 16: trans-Dec-2-enoyl-[acp] <=> Decanoyl-[acp]. Decanoyl-[acp] + NAD+ <=> trans-Dec-2-enoyl-[acp] + NADH + H+ (R04961, EC 1.3.1.9). Catalysed by enoyl-[acyl-carrier protein] reductase I: BBW65_04535. Alternatively: Decanoyl-[acp] + NADP+ <=> trans-Dec-2-enoyl-[acp] + NADPH + H+ (R04962, EC 1.3.1.10). Catalysed by enoyl-[acyl-carrier protein] reductase I: BBW65_04535.
Step 17: Decanoyl-[acp] + Malonyl-[acyl-carrier protein] => 3-Oxododecanoyl-[acp]. Decanoyl-[acp] + Malonyl-[acyl-carrier protein] <=> 3-Oxododecanoyl-[acp] + CO2 + Acyl-carrier protein (R04963, EC 2.3.1.179). Catalysed by 3-oxoacyl-[acyl-carrier-protein] synthase II: BBW65_07170.
Step 18: 3-Oxododecanoyl-[acp] <=> (3R)-3-Hydroxydodecanoyl-[acyl-carrier protein]. (3R)-3-Hydroxydodecanoyl-[acyl-carrier protein] + NADP+ <=> 3-Oxododecanoyl-[acp] + NADPH + H+ (R04964, EC 1.1.1.100). Catalysed by 3-oxoacyl-[acyl-carrier protein] reductase: BBW65_07160, BBW65_07680, BBW65_03945.
Step 19: (3R)-3-Hydroxydodecanoyl-[acyl-carrier protein] <=> trans-Dodec-2-enoyl-[acp]. (3R)-3-Hydroxydodecanoyl-[acyl-carrier protein] <=> trans-Dodec-2-enoyl-[acp] + H2O (R04965, EC 4.2.1.59). Catalysed by 3-hydroxyacyl-[acyl-carrier-protein] dehydratase: BBW65_04760.
Step 20: trans-Dodec-2-enoyl-[acp] <=> Dodecanoyl-[acyl-carrier protein]. Dodecanoyl-[acyl-carrier protein] + NAD+ <=> trans-Dodec-2-enoyl-[acp] + NADH + H+ (R04724, EC 1.3.1.9). Catalysed by enoyl-[acyl-carrier protein] reductase I: BBW65_04535. Alternatively: Dodecanoyl-[acyl-carrier protein] + NADP+ <=> trans-Dodec-2-enoyl-[acp] + NADPH + H+ (R04725, EC 1.3.1.10). Catalysed by enoyl-[acyl-carrier protein] reductase I: BBW65_04535.
Step 21: Dodecanoyl-[acyl-carrier protein] + Malonyl-[acyl-carrier protein] => 3-Oxotetradecanoyl-[acp]. Dodecanoyl-[acyl-carrier protein] + Malonyl-[acyl-carrier protein] <=> 3-Oxotetradecanoyl-[acp] + CO2 + Acyl-carrier protein (R04726, EC 2.3.1.179). Catalysed by 3-oxoacyl-[acyl-carrier-protein] synthase II: BBW65_07170.
Step 22: 3-Oxotetradecanoyl-[acp] <=> (3R)-3-Hydroxytetradecanoyl-[acyl-carrier protein]. (3R)-3-Hydroxytetradecanoyl-[acyl-carrier protein] + NADP+ <=> 3-Oxotetradecanoyl-[acp] + NADPH + H+ (R04566, EC 1.1.1.100). Catalysed by 3-oxoacyl-[acyl-carrier protein] reductase: BBW65_07160, BBW65_07680, BBW65_03945.
Step 23: (3R)-3-Hydroxytetradecanoyl-[acyl-carrier protein] <=> trans-Tetradec-2-enoyl-[acp]. (3R)-3-Hydroxytetradecanoyl-[acyl-carrier protein] <=> trans-Tetradec-2-enoyl-[acp] + H2O (R04568, EC 4.2.1.59). Catalysed by 3-hydroxyacyl-[acyl-carrier-protein] dehydratase: BBW65_04760.
Step 24: trans-Tetradec-2-enoyl-[acp] <=> Tetradecanoyl-[acp]. Tetradecanoyl-[acp] + NAD+ <=> trans-Tetradec-2-enoyl-[acp] + NADH + H+ (R04966, EC 1.3.1.9). Catalysed by enoyl-[acyl-carrier protein] reductase I: BBW65_04535. Alternatively: Tetradecanoyl-[acp] + NADP+ <=> trans-Tetradec-2-enoyl-[acp] + NADPH + H+ (R04967, EC 1.3.1.10). Catalysed by enoyl-[acyl-carrier protein] reductase I: BBW65_04535.
Step 25: Tetradecanoyl-[acp] + Malonyl-[acyl-carrier protein] => 3-Oxohexadecanoyl-[acp]. Tetradecanoyl-[acp] + Malonyl-[acyl-carrier protein] <=> 3-Oxohexadecanoyl-[acp] + CO2 + Acyl-carrier protein (R04968, EC 2.3.1.179). Catalysed by 3-oxoacyl-[acyl-carrier-protein] synthase II: BBW65_07170.
Step 26: 3-Oxohexadecanoyl-[acp] <=> (3R)-3-Hydroxypalmitoyl-[acyl-carrier protein]. (3R)-3-Hydroxypalmitoyl-[acyl-carrier protein] + NADP+ <=> 3-Oxohexadecanoyl-[acp] + NADPH + H+ (R04543, EC 1.1.1.100). Catalysed by 3-oxoacyl-[acyl-carrier protein] reductase: BBW65_07160, BBW65_07680, BBW65_03945.
Step 27: (3R)-3-Hydroxypalmitoyl-[acyl-carrier protein] <=> trans-Hexadec-2-enoyl-[acp]. (3R)-3-Hydroxypalmitoyl-[acyl-carrier protein] <=> trans-Hexadec-2-enoyl-[acp] + H2O (R04544, EC 4.2.1.59). Catalysed by 3-hydroxyacyl-[acyl-carrier-protein] dehydratase: BBW65_04760.
Step 28: trans-Hexadec-2-enoyl-[acp] <=> Hexadecanoyl-[acp]. Hexadecanoyl-[acp] + NAD+ <=> trans-Hexadec-2-enoyl-[acp] + NADH + H+ (R04969, EC 1.3.1.9). Catalysed by enoyl-[acyl-carrier protein] reductase I: BBW65_04535. Alternatively: Hexadecanoyl-[acp] + NADP+ <=> trans-Hexadec-2-enoyl-[acp] + NADPH + H+ (R04970, EC 1.3.1.10). Catalysed by enoyl-[acyl-carrier protein] reductase I: BBW65_04535.

[Reaction sequence 2 (genes listed for only part of it)]
Step 1: Acetyl-CoA <=> Malonyl-CoA. ATP + Acetyl-CoA + HCO3- <=> ADP + Orthophosphate + Malonyl-CoA (R00742, EC 6.4.1.2). Catalysed by acetyl-CoA carboxylase, biotin carboxylase subunit: BBW65_06945; acetyl-CoA carboxylase carboxyl transferase subunit alpha: BBW65_07175; acetyl-CoA carboxylase carboxyl transferase subunit beta: BBW65_05500; acetyl-CoA carboxylase biotin carboxyl carrier protein: BBW65_06940.
Step 2: Malonyl-CoA => Malonyl-[acyl-carrier protein]. Malonyl-CoA + Acyl-carrier protein <=> CoA + Malonyl-[acyl-carrier protein] (R01626, EC 2.3.1.39). Catalysed by [acyl-carrier-protein] S-malonyltransferase: BBW65_03430.
Step 3: From the substrate of step 1: Acetyl-CoA => Acetyl-[acyl-carrier protein]. Reaction R01624. No gene is listed for this step.
Step 4: Acetyl-[acyl-carrier protein] + Malonyl-[acyl-carrier protein] => Acetoacetyl-[acp]. Reaction R04355 (BBW65_07170), as in step 1 of reaction sequence 1.
* Alternative to steps 3-4: Acetyl-CoA + Malonyl-[acyl-carrier protein] => Acetoacetyl-[acp]. Acetyl-CoA + Malonyl-[acyl-carrier protein] <=> Acetoacetyl-[acp] + CoA + CO2 (R10707, EC 2.3.1.180). Catalysed by 3-oxoacyl-[acyl-carrier-protein] synthase III: BBW65_03960, BBW65_06775.

[Further reactions]
* Acyl-[acyl-carrier protein] + Malonyl-[acyl-carrier protein] => 3-Oxoacyl-[acyl-carrier protein]. Acyl-[acyl-carrier protein] + Malonyl-[acyl-carrier protein] <=> 3-Oxoacyl-[acyl-carrier protein] + CO2 + Acyl-carrier protein (R02768, EC 2.3.1.179). Catalysed by 3-oxoacyl-[acyl-carrier-protein] synthase II: BBW65_07170.
* 3-Oxoacyl-[acyl-carrier protein] <=> (3R)-3-Hydroxyacyl-[acyl-carrier protein]. (3R)-3-Hydroxyacyl-[acyl-carrier protein] + NADP+ <=> 3-Oxoacyl-[acyl-carrier protein] + NADPH + H+ (R02767, EC 1.1.1.100). Catalysed by 3-oxoacyl-[acyl-carrier protein] reductase: BBW65_07160, BBW65_07680, BBW65_03945.
* (3R)-3-Hydroxyacyl-[acyl-carrier protein] <=> trans-2,3-Dehydroacyl-[acyl-carrier protein]. (3R)-3-Hydroxyacyl-[acyl-carrier protein] <=> trans-2,3-Dehydroacyl-[acyl-carrier protein] + H2O (R10208, EC 4.2.1.59). Catalysed by 3-hydroxyacyl-[acyl-carrier-protein] dehydratase: BBW65_04760.
* trans-2,3-Dehydroacyl-[acyl-carrier protein] <=> Acyl-[acyl-carrier protein]. Acyl-[acyl-carrier protein] + NAD+ <=> trans-2,3-Dehydroacyl-[acyl-carrier protein] + NADH + H+ (R01403, EC 1.3.1.9). Catalysed by enoyl-[acyl-carrier protein] reductase I: BBW65_04535.
* trans-2,3-Dehydroacyl-[acyl-carrier protein] <=> Acyl-[acyl-carrier protein]. Acyl-[acyl-carrier protein] + NADP+ <=> trans-2,3-Dehydroacyl-[acyl-carrier protein] + NADPH + H+ (R01404, EC 1.3.1.10). Catalysed by enoyl-[acyl-carrier protein] reductase I: BBW65_04535.
* Hexadecanoyl-[acp] + Malonyl-[acyl-carrier protein] => 3-Oxostearoyl-[acp]. Hexadecanoyl-[acp] + Malonyl-[acyl-carrier protein] <=> 3-Oxostearoyl-[acp] + Acyl-carrier protein + CO2 (R07762, EC 2.3.1.179). Catalysed by 3-oxoacyl-[acyl-carrier-protein] synthase II: BBW65_07170.
* 3-Oxostearoyl-[acp] <=> (3R)-3-Hydroxyoctadecanoyl-[acyl-carrier protein]. 3-Oxostearoyl-[acp] + NADPH + H+ <=> (3R)-3-Hydroxyoctadecanoyl-[acyl-carrier protein] + NADP+ (R07763, EC 1.1.1.100). Catalysed by 3-oxoacyl-[acyl-carrier protein] reductase: BBW65_07160, BBW65_07680, BBW65_03945.
* (3R)-3-Hydroxyoctadecanoyl-[acyl-carrier protein] <=> (2E)-Octadecenoyl-[acp]. (3R)-3-Hydroxyoctadecanoyl-[acyl-carrier protein] <=> (2E)-Octadecenoyl-[acp] + H2O (R07764, EC 2.3.1.-, 4.2.1.-). Catalysed by 3-hydroxyacyl-[acyl-carrier-protein] dehydratase: BBW65_04760.
* (2E)-Octadecenoyl-[acp] <=> Octadecanoyl-[acyl-carrier protein]. (2E)-Octadecenoyl-[acp] + NADH + H+ <=> Octadecanoyl-[acyl-carrier protein] + NAD+ (R07765, EC 1.3.1.9). Catalysed by enoyl-[acyl-carrier protein] reductase I: BBW65_04535.

[Other genes on the map]
* BBW65_07165: acyl carrier protein [K02078]
* BBW65_07670: acyl carrier protein [K02078]
* BBW65_00055: acyl carrier protein [K02078]
* BBW65_03965: acyl carrier protein [K02078]

Name of this pathway: Fatty acid biosynthesis - Helicobacter enhydrae
KEGG pathway het00061
Class: Metabolism > Lipid metabolism

[Modules complete in this genome]
* Fatty acid biosynthesis, initiation (M00082)
* Fatty acid biosynthesis, elongation (M00083)
